oxygenic photosynthesis

Organism: Cicer arietinum ICC4958
Source: Carietinum_icc4958Cyc enzyme list, placed on PMN pathways by enzyme name (computationally predicted pathway/genome database)

Reactions in order:
[photosynthesis light reactions]
1. hν [cytosol] + 2 plastoquinone + 4 H+ [out] + 2 H2O [in] => 2 plastoquinol + 4 H+ [in] + dioxygen [in] (EC 1.10.3.9; PSII-RXN)
   enzyme: photosystem II, encoded by Ca_05750, Ca_13978, Ca_14497, Ca_06995, Ca_15015, Ca_15089, Ca_26153, Ca_07987, Ca_08483, Ca_08715, Ca_21597, Ca_11333, Ca_11334
2. a plastoquinol + 2 oxidized plastocyanin [in] + 2 H+ [out] => a plastoquinone + 4 H+ [in] + 2 reduced plastocyanin [in] (EC 7.1.1.6; PLASTOQUINOL--PLASTOCYANIN-REDUCTASE-RXN)
   enzyme: plastoquinol-plastocyanin reductase, encoded by Ca_23795, Ca_00668, Ca_27985
3. hν [cytosol] + a reduced plastocyanin [in] + an oxidized ferredoxin [iron-sulfur] cluster [out] => an oxidized plastocyanin [in] + a reduced ferredoxin [iron-sulfur] cluster [out] (EC 1.97.1.12; RXN-15479)
   enzyme: photosystem I, encoded by Ca_23740, Ca_14150, Ca_07098, Ca_02080, Ca_18255
4. NADP+ [out] + H+ [out] + 2 reduced ferredoxin [iron-sulfur] cluster [out] <=> 2 oxidized ferredoxin [iron-sulfur] cluster [out] + NADPH [out] (EC 1.18.1.2; 1.18.1.2-RXN)
   enzyme: ferredoxin-NADP+ reductase, encoded by Ca_23340, Ca_00073, Ca_02014
[Calvin-Benson-Bassham cycle]
5. glycerone phosphate + D-glyceraldehyde 3-phosphate <=> β-D-fructofuranose 1,6-bisphosphate (EC 4.1.2.13; F16ALDOLASE-RXN)
   enzyme: fructose-bisphosphate aldolase, encoded by Ca_23622, Ca_23728, Ca_07829, Ca_03156, Ca_10620, Ca_18089, Ca_11335, Ca_18828, Ca_18829
   follows step 13
6. β-D-fructofuranose 1,6-bisphosphate + H2O => β-D-fructofuranose 6-phosphate + phosphate (EC 3.1.3.11; F16BDEPHOS-RXN; location: periplasm (sensu Gram-negative Bacteria), cytosol)
   enzyme: fructose-1,6-bisphosphatase, encoded by Ca_25929, Ca_07644, Ca_26795, Ca_02842, Ca_16551, Ca_09241, Ca_22357
7. β-D-fructofuranose 6-phosphate + D-glyceraldehyde 3-phosphate <=> D-erythrose 4-phosphate + D-xylulose 5-phosphate (EC 2.2.1.1; 2TRANSKETO-RXN)
   enzyme: transketolase, encoded by Ca_28822, Ca_17717, Ca_11831
8. D-xylulose 5-phosphate <=> D-ribulose 5-phosphate (EC 5.1.3.1; RIBULP3EPIM-RXN)
   enzyme: ribulose-phosphate 3-epimerase, encoded by Ca_27441, Ca_27883, Ca_21414
   follows step 16
9. D-ribulose 5-phosphate + ATP => H+ + D-ribulose-1,5-bisphosphate + ADP (EC 2.7.1.19; PHOSPHORIBULOKINASE-RXN)
   enzyme: phosphoribulokinase, encoded by Ca_28649, Ca_22441
   follows step 17
10. D-ribulose-1,5-bisphosphate + CO2 + H2O => 2 3-phospho-D-glycerate + 2 H+ (EC 4.1.1.39; RIBULOSE-BISPHOSPHATE-CARBOXYLASE-RXN)
   enzyme: ribulose bisphosphate carboxylase, encoded by Ca_05778, Ca_05779
11. 3-phospho-D-glycerate + ATP <=> 3-phospho-D-glyceroyl phosphate + ADP (EC 2.7.2.3; PHOSGLYPHOS-RXN)
   enzyme: phosphoglycerate kinase, encoded by Ca_23714, Ca_20039, Ca_01166, Ca_01167, Ca_29382, Ca_29747, Ca_04691, Ca_05157
12. 3-phospho-D-glyceroyl phosphate + NADPH + H+ => D-glyceraldehyde 3-phosphate + phosphate + NADP+ (EC 1.2.1.13; 1.2.1.13-RXN)
   enzyme: glyceraldehyde-3-phosphate dehydrogenase, encoded by Ca_13506, Ca_13734, Ca_06798, Ca_14508, Ca_01087, Ca_04728, Ca_18113
13. D-glyceraldehyde 3-phosphate <=> glycerone phosphate (EC 5.3.1.1; TRIOSEPISOMERIZATION-RXN)
   enzyme: triose-phosphate isomerase, encoded by Ca_00457, Ca_00655, Ca_27131, Ca_02905, Ca_30181
14. D-sedoheptulose 1,7-bisphosphate <=> glycerone phosphate + D-erythrose 4-phosphate (EC 4.1.2.13; SEDOBISALDOL-RXN)
   no enzyme is linked to this step in the database
15. H2O + D-sedoheptulose 1,7-bisphosphate => D-sedoheptulose 7-phosphate + phosphate (EC 3.1.3.37; SEDOHEPTULOSE-BISPHOSPHATASE-RXN)
   enzyme: sedoheptulose bisphosphatase, encoded by Ca_07644, Ca_15265, Ca_09241
16. D-sedoheptulose 7-phosphate + D-glyceraldehyde 3-phosphate <=> D-ribose 5-phosphate + D-xylulose 5-phosphate (EC 2.2.1.1; 1TRANSKETO-RXN)
   enzyme: transketolase, encoded by Ca_28822, Ca_17717, Ca_11831
17. D-ribose 5-phosphate <=> D-ribulose 5-phosphate (EC 5.3.1.6; RIB5PISOM-RXN)
   enzyme: ribose-5-phosphate isomerase, encoded by Ca_07672, Ca_07677, Ca_01947, Ca_28935, Ca_10673

Genes (76): Ca_05750, Ca_13978, Ca_14497, Ca_06995, Ca_15015, Ca_15089, Ca_26153, Ca_07987, Ca_08483, Ca_08715, Ca_21597, Ca_11333, Ca_11334, Ca_23795, Ca_00668, Ca_27985, Ca_23740, Ca_14150, Ca_07098, Ca_02080, Ca_18255, Ca_23340, Ca_00073, Ca_02014, Ca_23622, Ca_23728, Ca_07829, Ca_03156, Ca_10620, Ca_18089, Ca_11335, Ca_18828, Ca_18829, Ca_25929, Ca_07644, Ca_26795, Ca_02842, Ca_16551, Ca_09241, Ca_22357, Ca_28822, Ca_17717, Ca_11831, Ca_27441, Ca_27883, Ca_21414, Ca_28649, Ca_22441, Ca_05778, Ca_05779, Ca_23714, Ca_20039, Ca_01166, Ca_01167, Ca_29382, Ca_29747, Ca_04691, Ca_05157, Ca_13506, Ca_13734, Ca_06798, Ca_14508, Ca_01087, Ca_04728, Ca_18113, Ca_00457, Ca_00655, Ca_27131, Ca_02905, Ca_30181, Ca_15265, Ca_07672, Ca_07677, Ca_01947, Ca_28935, Ca_10673

Identifier: PHOTOALL-PWY
Synonyms: C3 photosynthesis
Pathway class: Photosynthesis
Sub-pathways: Calvin-Benson-Bassham cycle; photosynthesis light reactions
Linked pathways: CO2 -> CO2 input
Expected taxonomic range: Glaucocystophyceae; Haptophyceae; Rhizaria; stramenopiles; Cryptophyta; Euglenozoa; Rhodophyta; Cyanobacteriota; Viridiplantae

Summary (from the reference record of this pathway):
Photosynthesis is a process in which energy from sunlight is harvested and used to fix CO2 into carbohydrates. Photosynthesis occurrs in bacteria, algae, phytoplankton and higher plants. During photosynthesis the solar energy is trapped by light-harvesting complexes, and used to split a donor molecule, generating high potential electrons that are channeled to NADP+, forming NADPH, which can be used to reduce CO2.

In oxygenic photosynthesis the donor molecule is water, resulting in the release of molecular dioxygen. Some bacteria perform anoxygenic photosynthesis, in which different donor molecules are used for production of high potential electrons. An example are phototrophic sufur bacteria, which use sulfide, releasing molecular sulfur as a by-product.

Photosynthesis is divided into two general subprocesses: the "light reactions" and the "dark reactions". The light reactions comprise the trapping of sunlight, the production of NADPH and ATP, and the release of molecular dioxygen (see photosynthesis light reactions).

The dark reactions, better known as the Calvin-Benson-Bassham cycle, comprise of the use of NADPH and ATP to fix CO2 and produce carbohydrates.
